Pyruvate fermentation in Paenibacillus agri

Class: Fermentation. Proteins placed by automatic annotation (unreviewed entries).

Sub-pathway: formate from pyruvate
Step 1 of 1: formate C-acetyltransferase (EC 2.3.1.54). Genes: pflB (HPT30_19635, A0A850ERY4)
  formate + acetyl-CoA = pyruvate + CoA [RHEA:11844]
